Organism: Streptomyces candidus. Proteins placed by automatic annotation (unreviewed entries).

Sub-pathway: L-serine from 3-phospho-D-glycerate
Step 1 of 3: phosphoglycerate dehydrogenase (EC 1.1.1.95); 2-oxoglutarate reductase (EC 1.1.1.399). Genes: HNQ79_004772 (A0A7X0HIG1)
  (2R)-3-phosphoglycerate + NAD(+) = 3-phosphooxypyruvate + NADH + H(+) [RHEA:12641]
  (R)-2-hydroxyglutarate + NAD(+) = 2-oxoglutarate + NADH + H(+) [RHEA:49612]
Step 2 of 3: phosphoserine transaminase (EC 2.6.1.52). Genes: serC (HNQ79_002043, A0A7X0LQ58)
  O-phospho-L-serine + 2-oxoglutarate = 3-phosphooxypyruvate + L-glutamate [RHEA:14329]
  4-(phosphooxy)-L-threonine + 2-oxoglutarate = (R)-3-hydroxy-2-oxo-4-phosphooxybutanoate + L-glutamate [RHEA:16573]
Step 3 of 3: phosphoserine phosphatase (EC 3.1.3.3). Genes: HNQ79_005670 (A0A7X0HKH7)
  O-phospho-L-serine + H2O = L-serine + phosphate [RHEA:21208]
  O-phospho-D-serine + H2O = D-serine + phosphate [RHEA:24873]

Pathway: L-serine biosynthesis (amino-acid biosynthesis) in Streptomyces candidus.
